Thiamine diphosphate biosynthesis in Niabella soli DSM 19437

Class: Cofactor biosynthesis. Proteins placed by automatic annotation (unreviewed entries).

Sub-pathway: thiamine diphosphate from thiamine phosphate
Step 1 of 1: thiamine-phosphate kinase (EC 2.7.4.16). Genes: thiL (NIASO_16280, W0EZQ9)
  thiamine phosphate + ATP = thiamine diphosphate + ADP [RHEA:15913]
